Organism: Mus musculus (translated from human by orthology)
Evidence: text mining, prediction, high-throughput screens or automatic expansion of pathway diagrams; not curated as such by hand

Text-mined or predicted regulation:
1. Transcription factors without a cited paper, each regulates transcription of [this gene product]: Cebpa, Ctcf, E2f4, Egr1, Esr1, Hnf4a, Mitf, Tfap2c, Vdr [PAZAR, DoRothEA confidence D]

Target: Eci1
Identifier: P42125
Protein name: Enoyl-CoA delta isomerase 1, mitochondrial